Target: Ak4
Organism: Rattus norvegicus (translated from human by orthology)
Evidence: text mining, prediction, high-throughput screens or automatic expansion of pathway diagrams; not curated as such by hand
Identifier: Q9WUS0
Protein name: Adenylate kinase 4, mitochondrial

Text-mined or predicted regulation:
Tal1 regulates transcription of Ak4 [PAZAR, DoRothEA confidence D; PMID 21795385]
Transcription factors without a cited paper, each regulates transcription of Ak4: A0A8I5ZMQ8, E2f4, Egr1, Fos, Foxa1, Gata2, Gata3, Hnf4a, Prdm14, Spi1 [PAZAR, DoRothEA confidence D]; A6IUK8, Lef1 [ReMap, DoRothEA confidence D]; Onecut1 [JASPAR, ReMap, DoRothEA confidence C]